Organism: Caldalkalibacillus thermarum TA2.A1, genome GCF_019856495.1 (Bacilli); 1 of 12 orthologous groups of one pathway present.

- TadD, Flp/Tad pilus assembly pilotin TadD, contains TPR repeats (COG5010): HUR95_RS10140 (WP_007505586.1, 396 aa), HUR95_RS13565 (WP_007506248.1, 577 aa)
Not found in this genome: CpaA (COG4960), CpaB (COG3745), CpaC (COG4964), CpaE (COG4963), CpaF (COG4962), Flp (COG3847), RcpB (COG6008), TadB (COG4965), TadC (COG2064), TadE (COG4961), TadF (COG6007)

Pathway or system: Flp/Tad pili.
